Organism: Hydrocarboniphaga daqingensis. Proteins placed by automatic annotation (unreviewed entries).

Sub-pathway: deamido-NAD(+) from nicotinate D-ribonucleotide
Step 1 of 1: nicotinate-nucleotide adenylyltransferase (EC 2.7.7.18). Genes: nadD (SAMN04488068_0627, A0A1M5KKX4)
  nicotinate beta-D-ribonucleotide + ATP + H(+) = deamido-NAD(+) + diphosphate [RHEA:22860]

Sub-pathway: NAD(+) from deamido-NAD(+) (L-Gln route)
Step 1 of 1: NAD(+) synthase (glutamine-hydrolyzing) (EC 6.3.5.1). Genes: nadE (SAMN04488068_1371, A0A1M5MP76)
  deamido-NAD(+) + L-glutamine + ATP + H2O = L-glutamate + AMP + diphosphate + NAD(+) + H(+) [RHEA:24384]

Sub-pathway: iminoaspartate from L-aspartate (oxidase route)
Step 1 of 1: L-aspartate oxidase (EC 1.4.3.16). Genes: SAMN04488068_0599 (A0A1M5KJ67)
  L-aspartate + O2 = iminosuccinate + H2O2 [RHEA:25876]

Sub-pathway: quinolinate from L-kynurenine
Step 2 of 3: kynureninase (EC 3.7.1.3). Genes: kynU (SAMN04488068_1904, A0A1M5NWW6)
  3-hydroxy-L-kynurenine + H2O = 3-hydroxyanthranilate + L-alanine + H(+) [RHEA:25143]
  L-kynurenine + H2O = anthranilate + L-alanine + H(+) [RHEA:16813]

Sub-pathway: quinolinate from iminoaspartate
Step 1 of 1: quinolinate synthase (EC 2.5.1.72). Genes: nadA (SAMN04488068_2654, A0A1M5QIZ6)
  iminosuccinate + dihydroxyacetone phosphate = quinolinate + phosphate + 2 H2O + H(+) [RHEA:25888]

Not placed at a step:
Other members. Genes: SAMN04488068_3127 (A0A1M5RPN4)

Pathway: NAD(+) biosynthesis (cofactor biosynthesis) in Hydrocarboniphaga daqingensis.
